A KEGG organism pathway
Organism: Acinonyx jubatus (cheetah) (Eukaryotes > Animals > Mammals > Carnivora)
Genes are placed on KEGG's reference pathway by orthology. The organism may not use every step.

## Reactions
- L-Cysteine => 3-Sulfino-L-alanine. L-Cysteine + Oxygen <=> 3-Sulfino-L-alanine (R00893, EC 1.13.11.20). Catalysed by cysteine dioxygenase: CDO1 (106978916).
- L-Cysteate => Taurine. L-Cysteate <=> Taurine + CO2 (R01682, EC 4.1.1.15, 4.1.1.29). Catalysed by glutamate decarboxylase: 106986993, GAD2 (106987549), GAD1 (106987785); sulfinoalanine decarboxylase / aspartate 1-decarboxylase: GADL1 (106984573), CSAD (106986436).
- Taurine => 5-L-Glutamyl-taurine. (5-L-Glutamyl)-peptide + Taurine <=> Peptide + 5-L-Glutamyl-taurine (R01687, EC 2.3.2.2). Catalysed by gamma-glutamyltranspeptidase / glutathione hydrolase: GGT7 (106974279), GGT6 (113595950); gamma-glutamyltranspeptidase / glutathione hydrolase / leukotriene-C4 hydrolase: GGT1 (106979664), GGT5 (106979678).
- Taurine => Taurocholate. Choloyl-CoA + Taurine <=> CoA + Taurocholate (R03720, EC 2.3.1.65). Catalysed by bile acid-CoA:amino acid N-acyltransferase: 106972069, 106972070.
- 3-Sulfino-L-alanine => Hypotaurine. 3-Sulfino-L-alanine <=> Hypotaurine + CO2 (R02466, EC 4.1.1.15, 4.1.1.29). Catalysed by glutamate decarboxylase: 106986993, GAD2, GAD1; sulfinoalanine decarboxylase / aspartate 1-decarboxylase: GADL1, CSAD.
- Hypotaurine => Taurine. Hypotaurine + NADPH + H+ + Oxygen <=> Taurine + NADP+ + H2O (R12959, EC 1.8.1.-). Catalysed by dimethylaniline monooxygenase (N-oxide forming) / hypotaurine monooxygenase: 106965588, FMO4 (106966195), FMO1 (106966196), FMO2 (106966197), 106966198, 106966227, FMO5 (106985833).
- Cysteamine => Hypotaurine. Cysteamine + Oxygen <=> Hypotaurine (R02467, EC 1.13.11.19). Catalysed by cysteamine dioxygenase: ADO (113600159).

This pathway is Taurine and hypotaurine metabolism - Acinonyx jubatus (cheetah).
KEGG pathway aju00430
Class: Metabolism > Metabolism of other amino acids
